Organism: Anaerotalea alkaliphila. Proteins placed by automatic annotation (unreviewed entries).

Sub-pathway: L-glutamate 5-semialdehyde from L-glutamate
Step 1 of 2: glutamate 5-kinase (EC 2.7.2.11). Genes: proB (GXN74_10395, A0A7X5HWV8)
  L-glutamate + ATP = L-glutamyl 5-phosphate + ADP [RHEA:14877]
Step 2 of 2: glutamate-5-semialdehyde dehydrogenase (EC 1.2.1.41). Genes: proA (GXN74_05490, A0A7X5HV25)
  L-glutamate 5-semialdehyde + phosphate + NADP(+) = L-glutamyl 5-phosphate + NADPH + H(+) [RHEA:19541]

Sub-pathway: L-proline from L-glutamate 5-semialdehyde
Step 1 of 1: pyrroline-5-carboxylate reductase (EC 1.5.1.2). Genes: proC (GXN74_00800, A0A7X5KLU6)
  L-proline + NADP(+) = (S)-1-pyrroline-5-carboxylate + NADPH + 2 H(+) [RHEA:14109]
  L-proline + NAD(+) = (S)-1-pyrroline-5-carboxylate + NADH + 2 H(+) [RHEA:14105]

Pathway: L-proline biosynthesis (amino-acid biosynthesis) in Anaerotalea alkaliphila.
